Solute transport > carrier-mediated transport > MFS superfamily > SP family > polyol/monosaccharide transporter (PLT)
Eucalyptus grandis, MapMan bin assignment (PLAZA 5.0)

Identifier: 24.2.2.1.7
Parent bin: Solute transport > carrier-mediated transport > MFS superfamily > SP family

Genes assigned to this bin (21):
- Eucgr.L02540
- LOC104418823 (polyol transporter 5)
- Eucgr.G00341
- LOC104438059 (polyol transporter 5)
- LOC104424892 (probable polyol transporter 4)
- Eucgr.K00968
- LOC104424893 (probable polyol transporter 4)
- Eucgr.G00231
- LOC104456866 (probable polyol transporter 6)
- Eucgr.C03839
- LOC104416472 (probable polyol transporter 6)
- LOC104436598 (probable polyol transporter 6)
- LOC104452642 (polyol transporter 5)
- LOC104454934 (polyol transporter 5)
- LOC104424890 (probable polyol transporter 4)
- Eucgr.C03840
- LOC104427221 (probable polyol transporter 4)
- LOC104441039 (probable polyol transporter 4)
- LOC104438280 (uncharacterized LOC104438280)
- LOC104452644 (polyol transporter 5)
- Eucgr.K00964
